Amino acid metabolism > degradation > methionine
Asparagus officinalis, MapMan bin assignment (PLAZA 5.0)

Identifier: 4.2.9
Parent bin: Amino acid metabolism > degradation
Child terms with annotated genes: Amino acid metabolism > degradation > methionine > methionine gamma-lyase (1)

Amino acid metabolism > degradation > methionine > methionine gamma-lyase (1):
evm.TU.AsparagusV1_04.2239.V1.1
